Glycogen biosynthesis in Saonia flava

Class: Glycan biosynthesis. Proteins placed by automatic annotation (unreviewed entries).

Other members. Genes: glgB (GGR42_000931, A0A846R0T0)
